Organism: Tianweitania sediminis. Proteins placed by automatic annotation (unreviewed entries).

Sub-pathway: L-glutamate from L-proline
Step 2 of 2: L-glutamate gamma-semialdehyde dehydrogenase (EC 1.2.1.88); proline dehydrogenase (EC 1.5.5.2). Genes: putA (J5Y06_13670, A0A8J7RPM3)
  L-glutamate 5-semialdehyde + NAD(+) + H2O = L-glutamate + NADH + 2 H(+) [RHEA:30235]
  L-proline + a quinone = (S)-1-pyrroline-5-carboxylate + a quinol + H(+) [RHEA:23784]

Pathway: L-proline degradation into L-glutamate (amino-acid degradation) in Tianweitania sediminis.
